MapMan bin: DNA damage response > nucleotide excision repair (NER) > multi-functional TFIIh complex > core module
Species: Tarenaya hassleriana
Database: MapMan bin assignment (PLAZA 5.0)
Identifier: 14.6.3.2
Parent bin: DNA damage response > nucleotide excision repair (NER) > multi-functional TFIIh complex
Child terms with annotated genes: DNA damage response > nucleotide excision repair (NER) > multi-functional TFIIh complex > core module > subunit XPD (1); DNA damage response > nucleotide excision repair (NER) > multi-functional TFIIh complex > core module > subunit SSL1 (1); DNA damage response > nucleotide excision repair (NER) > multi-functional TFIIh complex > core module > subunit SSL2/XPB (1); DNA damage response > nucleotide excision repair (NER) > multi-functional TFIIh complex > core module > subunit TFB1 (1); DNA damage response > nucleotide excision repair (NER) > multi-functional TFIIh complex > core module > subunit TFB2 (1); DNA damage response > nucleotide excision repair (NER) > multi-functional TFIIh complex > core module > subunit TFB4 (1); DNA damage response > nucleotide excision repair (NER) > multi-functional TFIIh complex > core module > subunit TFB5 (1)

DNA damage response > nucleotide excision repair (NER) > multi-functional TFIIh complex > core module > subunit XPD (1):
THA.LOC104825999

DNA damage response > nucleotide excision repair (NER) > multi-functional TFIIh complex > core module > subunit SSL1 (1):
THA.LOC104801004

DNA damage response > nucleotide excision repair (NER) > multi-functional TFIIh complex > core module > subunit SSL2/XPB (1):
THA.LOC104817891

DNA damage response > nucleotide excision repair (NER) > multi-functional TFIIh complex > core module > subunit TFB1 (1):
- THA.LOC104815683

DNA damage response > nucleotide excision repair (NER) > multi-functional TFIIh complex > core module > subunit TFB2 (1):
- THA.LOC104814462

DNA damage response > nucleotide excision repair (NER) > multi-functional TFIIh complex > core module > subunit TFB4 (1):
THA.LOC104806819

DNA damage response > nucleotide excision repair (NER) > multi-functional TFIIh complex > core module > subunit TFB5 (1):
THA.LOC104809439
